One subsystem of EMBL GEMs Streptomyces mobaraensis NBRC 13819 DSM 40847, a genome-scale metabolic model of Streptomyces mobaraensis NBRC 13819 DSM 40847: 3 reactions and 6 genes.
The model file names no subsystems; reactions are grouped by the subsystem or pathway that their identifiers have in BiGG, VMH, KEGG or MetaCyc, so a group may be only a fragment of its pathway.

1. Alcohol dehydrogenase  glycerol  NADP, EC 1.1.1.72
   D-Glyceraldehyde + H+ + NADPH -> Glycerol + NADP+  (cytosol)
   Genes: WP_004949198.1 or WP_004955883.1

2. Dihydroxyacetone kinase, EC 2.7.1.29
   ATP + Dihydroxyacetone -> ADP + Dihydroxyacetone phosphate + H+  (cytosol)
   Genes: WP_004948633.1

3. D-Glyceraldehyde dehydrogenase, EC 1.2.1.3
   D-Glyceraldehyde + H2O + NAD+ -> (R)-Glycerate + 2 H+ + NADH  (cytosol)
   Genes: WP_004940349.1 or WP_004943823.1 or WP_004952188.1

Subsystem: Glycerolipid metabolism